Organism: Pseudonocardia ammonioxydans. Proteins placed by automatic annotation (unreviewed entries).

Sub-pathway: L-valine from pyruvate
Step 1 of 4: acetolactate synthase (EC 2.2.1.6). Genes: SAMN05216207_102383 (A0A1I5CMQ2), SAMN05216207_102382 (A0A1I5CMX2)
  2 pyruvate + H(+) = (2S)-2-acetolactate + CO2 [RHEA:25249]
Step 2 of 4: ketol-acid reductoisomerase (NADP(+)) (EC 1.1.1.86); ketol-acid reductoisomerase [NAD(P)(+)] (EC 1.1.1.383). Genes: ilvC (SAMN05216207_102381, A0A1I5CMG8)
  (2R)-2,3-dihydroxy-3-methylbutanoate + NADP(+) = (2S)-2-acetolactate + NADPH + H(+) [RHEA:22068]
  (2R,3R)-2,3-dihydroxy-3-methylpentanoate + NADP(+) = (S)-2-ethyl-2-hydroxy-3-oxobutanoate + NADPH + H(+) [RHEA:13493]
Step 3 of 4: dihydroxy-acid dehydratase (EC 4.2.1.9). Genes: ilvD (SAMN05216207_102386, A0A1I5CMY9)
  (2R)-2,3-dihydroxy-3-methylbutanoate = 3-methyl-2-oxobutanoate + H2O [RHEA:24809]
  (2R,3R)-2,3-dihydroxy-3-methylpentanoate = (S)-3-methyl-2-oxopentanoate + H2O [RHEA:27694]
Step 3 of 4: dihydroxy-acid dehydratase (EC 4.2.1.9). Genes: ilvD (SAMN05216207_100271, A0A1I4T305)
  (2R,3R)-2,3-dihydroxy-3-methylpentanoate = (S)-3-methyl-2-oxopentanoate + H2O [RHEA:27694]
  (2R)-2,3-dihydroxy-3-methylbutanoate = 3-methyl-2-oxobutanoate + H2O [RHEA:24809]
Step 4 of 4: branched-chain-amino-acid transaminase (EC 2.6.1.42). Genes: SAMN05216207_1004196 (A0A1I4UNM9)
  L-valine + 2-oxoglutarate = 3-methyl-2-oxobutanoate + L-glutamate [RHEA:24813]
  L-isoleucine + 2-oxoglutarate = (S)-3-methyl-2-oxopentanoate + L-glutamate [RHEA:24801]
  L-leucine + 2-oxoglutarate = 4-methyl-2-oxopentanoate + L-glutamate [RHEA:18321]

Pathway: L-valine biosynthesis (amino-acid biosynthesis) in Pseudonocardia ammonioxydans.
